Tetrahydrofolate interconversion in Mycolicibacterium canariasense

Class: One-carbon metabolism. Proteins placed by automatic annotation (unreviewed entries).

Member: glycine hydroxymethyltransferase (EC 2.1.2.1). Genes: glyA (RMCC_4357, A0A100WFR0)
  (6R)-5,10-methylene-5,6,7,8-tetrahydrofolate + glycine + H2O = (6S)-5,6,7,8-tetrahydrofolate + L-serine [RHEA:15481]
Member: methenyltetrahydrofolate cyclohydrolase (EC 3.5.4.9); methylenetetrahydrofolate dehydrogenase (NADP(+)) (EC 1.5.1.5). Genes: folD (RMCC_5567, A0A100WHA1), folD (RMCC_6112, A0A100WIW2)
  (6R)-5,10-methenyltetrahydrofolate + H2O = (6R)-10-formyltetrahydrofolate + H(+) [RHEA:23700]
  (6R)-5,10-methylene-5,6,7,8-tetrahydrofolate + NADP(+) = (6R)-5,10-methenyltetrahydrofolate + NADPH [RHEA:22812]
